Folate biosynthesis - Oceanobacillus zhaokaii
KEGG pathway ocn00790
Organism: Oceanobacillus zhaokaii (Prokaryotes > Bacteria > Bacilli > Oceanobacillus)
The steps and any description are KEGG's general ones. This genome's genes are matched to them by orthology.
Class: Metabolism > Metabolism of cofactors and vitamins

[Tetrahydrofolate biosynthesis, GTP => THF (module M00126, complete in this genome)]
1. GTP => Formamidopyrimidine nucleoside triphosphate. GTP + H2O <=> Formamidopyrimidine nucleoside triphosphate (R00428, EC 3.5.4.16). Catalysed by GTP cyclohydrolase IA: folE (CUC15_06375).
2. Formamidopyrimidine nucleoside triphosphate => 2,5-Diaminopyrimidine nucleoside triphosphate. Formamidopyrimidine nucleoside triphosphate + H2O <=> 2,5-Diaminopyrimidine nucleoside triphosphate + Formate (R05046, EC 3.5.4.16). Catalysed by GTP cyclohydrolase IA: folE.
3. 2,5-Diaminopyrimidine nucleoside triphosphate <=> 2,5-Diamino-6-(5'-triphosphoryl-3',4'-trihydroxy-2'-oxopentyl)-amino-4-oxopyrimidine (R05048, EC 3.5.4.16). Catalysed by GTP cyclohydrolase IA: folE.
4. 2,5-Diamino-6-(5'-triphosphoryl-3',4'-trihydroxy-2'-oxopentyl)-amino-4-oxopyrimidine => 7,8-Dihydroneopterin 3'-triphosphate. 7,8-Dihydroneopterin 3'-triphosphate + H2O <=> 2,5-Diamino-6-(5'-triphosphoryl-3',4'-trihydroxy-2'-oxopentyl)-amino-4-oxopyrimidine (R04639, EC 3.5.4.16). Catalysed by GTP cyclohydrolase IA: folE.
5. 7,8-Dihydroneopterin 3'-triphosphate => Dihydroneopterin phosphate. Reaction R04638. No gene is listed for this step.
6. Dihydroneopterin phosphate => 7,8-Dihydroneopterin. Reaction R04621. No gene is listed for this step.
- Alternative to steps 5-6: 7,8-Dihydroneopterin 3'-triphosphate => 7,8-Dihydroneopterin. 7,8-Dihydroneopterin 3'-triphosphate + 3 H2O <=> 7,8-Dihydroneopterin + 3 Orthophosphate (R04620, EC 3.1.3.1). Catalysed by alkaline phosphatase: CUC15_03735.
7. 7,8-Dihydroneopterin => 6-(Hydroxymethyl)-7,8-dihydropterin. 7,8-Dihydroneopterin <=> Glycolaldehyde + 6-(Hydroxymethyl)-7,8-dihydropterin (R03504, EC 4.1.2.25). Catalysed by 7,8-dihydroneopterin aldolase/epimerase/oxygenase: folB (CUC15_00420).
8. 6-(Hydroxymethyl)-7,8-dihydropterin => 6-Hydroxymethyl-7,8-dihydropterin diphosphate. ATP + 6-(Hydroxymethyl)-7,8-dihydropterin <=> AMP + 6-Hydroxymethyl-7,8-dihydropterin diphosphate (R03503, EC 2.7.6.3). Catalysed by 2-amino-4-hydroxy-6-hydroxymethyldihydropteridine diphosphokinase: folK (CUC15_00425).
9. From the product of step 7: 6-(Hydroxymethyl)-7,8-dihydropterin => Dihydropteroate. 6-(Hydroxymethyl)-7,8-dihydropterin + 4-Aminobenzoate <=> Dihydropteroate + H2O (R03066, EC 2.5.1.15). Catalysed by dihydropteroate synthase: folP (CUC15_00415).
10. From the product of step 8: 6-Hydroxymethyl-7,8-dihydropterin diphosphate => Dihydropteroate. 6-Hydroxymethyl-7,8-dihydropterin diphosphate + 4-Aminobenzoate <=> Diphosphate + Dihydropteroate (R03067, EC 2.5.1.15). Catalysed by dihydropteroate synthase: folP.
11. Dihydropteroate => Dihydrofolate. ATP + Dihydropteroate + L-Glutamate <=> ADP + Orthophosphate + Dihydrofolate (R02237, EC 6.3.2.12, 6.3.2.17). Catalysed by dihydrofolate synthase / folylpolyglutamate synthase: CUC15_06370.
12. Dihydrofolate <=> Tetrahydrofolate. Tetrahydrofolate + NAD+ <=> Dihydrofolate + NADH + H+ (R00936, EC 1.5.1.3). Catalysed by dihydrofolate reductase: CUC15_10435. Alternatively: Tetrahydrofolate + NADP+ <=> Dihydrofolate + NADPH + H+ (R00939, EC 1.5.1.3). Catalysed by dihydrofolate reductase: CUC15_10435.

[PreQ1 biosynthesis, GTP => 7-Aminomethyl-7-deazaguanine (module M00988, partly present)]
1. GTP => Formamidopyrimidine nucleoside triphosphate. Reaction R00428 (folE), as in step 1 of module M00126.
2. Formamidopyrimidine nucleoside triphosphate => 2,5-Diaminopyrimidine nucleoside triphosphate. Reaction R05046 (folE), as in step 2 of module M00126.
3. 2,5-Diaminopyrimidine nucleoside triphosphate => 2,5-Diamino-6-(5'-triphosphoryl-3',4'-trihydroxy-2'-oxopentyl)-amino-4-oxopyrimidine. Reaction R05048 (folE), as in step 3 of module M00126.
4. 2,5-Diamino-6-(5'-triphosphoryl-3',4'-trihydroxy-2'-oxopentyl)-amino-4-oxopyrimidine => 7,8-Dihydroneopterin 3'-triphosphate. Reaction R04639 (folE), as in step 4 of module M00126.
5. 7,8-Dihydroneopterin 3'-triphosphate => 6-Carboxy-5,6,7,8-tetrahydropterin. Reaction R09959. No gene is listed for this step.
6. 6-Carboxy-5,6,7,8-tetrahydropterin => 7-Carboxy-7-carbaguanine. Reaction R10002. No gene is listed for this step.
7. 7-Carboxy-7-carbaguanine => 7-Cyano-7-carbaguanine. 2 ATP + Ammonia + 7-Carboxy-7-carbaguanine <=> 2 AMP + 2 Diphosphate + 7-Cyano-7-carbaguanine (R09978, EC 6.3.4.20). Catalysed by 7-cyano-7-deazaguanine synthase: queC (CUC15_06120).
8. 7-Cyano-7-carbaguanine => 7-Aminomethyl-7-carbaguanine. 7-Aminomethyl-7-carbaguanine + 2 NADP+ <=> 7-Cyano-7-carbaguanine + 2 NADPH + 2 H+ (R07605, EC 1.7.1.13). Catalysed by 7-cyano-7-deazaguanine reductase: CUC15_06125.

[Molybdenum cofactor biosynthesis, GTP => molybdenum cofactor (module M00880, partly present)]
1. GTP => (8S)-3',8-Cyclo-7,8-dihydroguanosine 5'-triphosphate. GTP + S-Adenosyl-L-methionine + Reduced acceptor <=> (8S)-3',8-Cyclo-7,8-dihydroguanosine 5'-triphosphate + 5'-Deoxyadenosine + L-Methionine + Acceptor (R09394, EC 4.1.99.22). Catalysed by GTP 3',8-cyclase: moaA (CUC15_15930), moaA (CUC15_16160).
2. (8S)-3',8-Cyclo-7,8-dihydroguanosine 5'-triphosphate => Precursor Z. (8S)-3',8-Cyclo-7,8-dihydroguanosine 5'-triphosphate + H2O <=> Precursor Z + Diphosphate (R11372, EC 4.6.1.17). Catalysed by cyclic pyranopterin monophosphate synthase: moaC (CUC15_16095).
3. Precursor Z => Molybdopterin. Reaction R09395. No gene is listed for this step.
4. Molybdopterin => Adenylated molybdopterin. ATP + Molybdopterin <=> Diphosphate + Adenylated molybdopterin (R09726, EC 2.7.7.75). Catalysed by molybdopterin adenylyltransferase: CUC15_16125.
5. Adenylated molybdopterin => Molybdoenzyme molybdenum cofactor. Adenylated molybdopterin + Molybdate <=> Molybdoenzyme molybdenum cofactor + AMP + H2O (R09735, EC 2.10.1.1). Catalysed by molybdopterin molybdotransferase: CUC15_15920, CUC15_16150.

[Further reactions]
- GTP => 2,5-Diamino-6-(5-phospho-D-ribosylamino)pyrimidin-4(3H)-one. GTP + 4 H2O <=> Formate + 2,5-Diamino-6-(5-phospho-D-ribosylamino)pyrimidin-4(3H)-one + 2 Orthophosphate (R00425, EC 3.5.4.25). Catalysed by GTP cyclohydrolase II: CUC15_01850.
- 7,8-Dihydroneopterin => 7,8-Dihydroxanthopterin. 7,8-Dihydroneopterin + Oxygen <=> 7,8-Dihydroxanthopterin + Formate + Glycolaldehyde (R11037, EC 1.13.11.81). Catalysed by 7,8-dihydroneopterin aldolase/epimerase/oxygenase: folB.
- 7,8-Dihydroneopterin <=> 7,8-Dihydromonapterin (R11073, EC 5.1.99.8). Catalysed by 7,8-dihydroneopterin aldolase/epimerase/oxygenase: folB.
- Dihydrofolate <=> Folate. Dihydrofolate + NAD+ <=> Folate + NADH + H+ (R02235, EC 1.5.1.3). Catalysed by dihydrofolate reductase: CUC15_10435.
- Folate => Tetrahydrofolate. Tetrahydrofolate + 2 NAD+ <=> Folate + 2 NADH + 2 H+ (R00937, EC 1.5.1.3). Catalysed by dihydrofolate reductase: CUC15_10435.
- Tetrahydrofolate <=> THF-L-glutamate. ATP + Tetrahydrofolate + L-Glutamate <=> ADP + Orthophosphate + THF-L-glutamate (R00942, EC 6.3.2.17). Catalysed by dihydrofolate synthase / folylpolyglutamate synthase: CUC15_06370.
- Folate => Tetrahydrofolate. Tetrahydrofolate + 2 NADP+ <=> Folate + 2 NADPH + 2 H+ (R00940, EC 1.5.1.3). Catalysed by dihydrofolate reductase: CUC15_10435.
- Dihydrofolate <=> Folate. Dihydrofolate + NADP+ <=> Folate + NADPH + H+ (R02236, EC 1.5.1.3). Catalysed by dihydrofolate reductase: CUC15_10435.
- 7,8-Dihydrobiopterin => Tetrahydrobiopterin. Tetrahydrobiopterin + NADP+ <=> 7,8-Dihydrobiopterin + NADPH + H+ (R11765, EC 1.5.1.3). Catalysed by dihydrofolate reductase: CUC15_10435.
- Molybdoenzyme molybdenum cofactor => Guanylyl molybdenum cofactor. Molybdoenzyme molybdenum cofactor + GTP <=> Guanylyl molybdenum cofactor + Diphosphate (R11581, EC 2.7.7.77). Catalysed by molybdenum cofactor guanylyltransferase: CUC15_16130.
- Molybdoenzyme molybdenum cofactor => Cytidylyl molybdenum cofactor. Molybdoenzyme molybdenum cofactor + CTP <=> Cytidylyl molybdenum cofactor + Diphosphate (R11582, EC 2.7.7.76). Catalysed by molybdenum cofactor cytidylyltransferase: CUC15_15935.
- THF-polyglutamate <=> THF-polyglutamate. ATP + THF-polyglutamate(n) + L-Glutamate <=> ADP + Orthophosphate + THF-polyglutamate(n+1) (R04241, EC 6.3.2.17). Catalysed by dihydrofolate synthase / folylpolyglutamate synthase: CUC15_06370.

[Modules complete in this genome]
- Tetrahydrofolate biosynthesis, GTP => THF (M00126)
